Organism: Musa acuminata
Source: MapMan bin assignment (PLAZA 5.0)

Genes assigned to this bin (1):
- Ma08_g24090

MapMan bin: Cytoskeleton organisation > plastid movement > accessory motility factor (KAC)
Identifier: 20.5.2
Parent bin: Cytoskeleton organisation > plastid movement
